A KEGG organism pathway
Organism: Malassezia vespertilionis (Eukaryotes > Fungi > Basidiomycetes > Malasseziomycetes)
Derived from the reference map by orthology, which does not show that the pathway is active here.
Only part of this genome's gene assignments is listed here.

Interactions and regulation (reference wiring, genes placed by orthology)
* PEX1 is linked to PEX6 (relation type not given).
* PEX7 is linked to PEX5 (relation type not given).
* PEX5 is linked to PEX14 (relation type not given).
* PEX13 is linked to PEX14 (relation type not given).

Genes
* MVES1_000489 (80899996): isocitrate dehydrogenase [K00031; EC 1.1.1.42]
* POX1 (80900718): acyl-CoA oxidase [K00232; EC 1.3.3.6]
* MVES1_002401 (80901908): D-amino-acid oxidase [K00273; EC 1.4.3.3]
* MVES1_001703 (80901210): carnitine O-acetyltransferase [K00624; EC 2.3.1.7]
* YAT1 (80902811): carnitine O-acetyltransferase [K00624; EC 2.3.1.7]
* CAT2 (80902849): carnitine O-acetyltransferase [K00624; EC 2.3.1.7]
* MVES1_000399 (80899906): alanine-glyoxylate transaminase / serine-glyoxylate transaminase / serine-pyruvate transaminase [K00830; EC 2.6.1.44, 2.6.1.45, 2.6.1.51]
* MVES1_001096 (80900603): long-chain-fatty-acid---CoA ligase [K01897; EC 6.2.1.3]
* lcf1 (80903102): long-chain-fatty-acid---CoA ligase [K01897; EC 6.2.1.3]
* NPY1 (80903313): NAD+ diphosphatase [K03426; EC 3.6.1.22]
* SOD2 (80901953): superoxide dismutase, Fe-Mn family [K04564; EC 1.15.1.1]
* MVES1_003898 (80903409): superoxide dismutase, Fe-Mn family [K04564; EC 1.15.1.1]
* PEX2 (80900707): peroxin-2 [K06664; EC 2.3.2.27, 2.3.2.36]
* MVES1_002311 (80901818): acetyl-CoA acyltransferase 1 [K07513; EC 2.3.1.16]
* SPS19 (80902164): 2,4-dienoyl-CoA reductase [(3E)-enoyl-CoA-producing], peroxisomal [K13237; EC 1.3.1.124]
* MVES1_002061 (80901568): glutathione S-transferase kappa 1 [K13299; EC 2.5.1.18]
* MVES1_002687 (80902194): peroxin-16 [K13335]
* PEX3 (80901654): peroxin-3 [K13336]
* PEX19 (80902600): peroxin-19 [K13337]
* PEX1 (80900859): peroxin-1 [K13338; EC 3.6.4.-]
* PEX6 (80900947): peroxin-6 [K13339; EC 3.6.4.-]
* PEX7 (80901462): peroxin-7 [K13341]
* PEX5 (80899553): peroxin-5 [K13342]
* PEX14 (80902736): peroxin-14 [K13343]
* PEX13 (80900475): Peroxisomal membrane protein PAS20 [K13344]
* PEX12 (80903291): peroxin-12 [K13345]
* MVES1_000895 (80900402): peroxisomal membrane protein 4 [K13350]
* MVES1_002486 (80901993): solute carrier family 25 (peroxisomal adenine nucleotide transporter), member 17 [K13354]
* MVES1_002719 (80902226): solute carrier family 25 (peroxisomal adenine nucleotide transporter), member 17 [K13354]

The pathway described above: Peroxisome - Malassezia vespertilionis
KEGG pathway mves04146
Class: Cellular Processes > Transport and catabolism
